L-leucine biosynthesis in Aspergillus heteromorphus CBS 117.55

Class: Amino-acid biosynthesis. Proteins placed by automatic annotation (unreviewed entries).

Sub-pathway: L-leucine from 3-methyl-2-oxobutanoate
Step 2 of 4: 3-isopropylmalate dehydratase (EC 4.2.1.33). Genes: BO70DRAFT_341506 (A0A317VGV5)
  (2R,3S)-3-isopropylmalate = (2S)-2-isopropylmalate [RHEA:32287]
Step 3 of 4: 3-isopropylmalate dehydrogenase (EC 1.1.1.85). Genes: BO70DRAFT_426433 (A0A317WXJ5)
  (2R,3S)-3-isopropylmalate + NAD(+) = 4-methyl-2-oxopentanoate + CO2 + NADH [RHEA:32271]
